Organism: Marinibacterium profundimaris. Proteins placed by automatic annotation (unreviewed entries).

Sub-pathway: UDP from UMP (UMPK route)
Step 1 of 1: UMP kinase (EC 2.7.4.22). Genes: pyrH (ATO3_01855, A0A225NR98)
  UMP + ATP = UDP + ADP [RHEA:24400]

Sub-pathway: CTP from UDP
Step 2 of 2: CTP synthase (glutamine hydrolyzing) (EC 6.3.4.2). Genes: pyrG (ATO3_16045, A0A225NHZ8)
  UTP + L-glutamine + ATP + H2O = CTP + L-glutamate + ADP + phosphate + 2 H(+) [RHEA:26426]
  UTP + NH4(+) + ATP = CTP + ADP + phosphate + 2 H(+) [RHEA:16597]
  L-glutamine + H2O = L-glutamate + NH4(+) [RHEA:15889]

Pathway: CTP biosynthesis via de novo pathway (pyrimidine metabolism) in Marinibacterium profundimaris.
